# Redox homeostasis > glutathione-based redox regulation

Organism: Petunia axillaris
Source: MapMan bin assignment (PLAZA 5.0)

Redox homeostasis > glutathione-based redox regulation > glutathione biosynthesis (2):
Peaxi162Scf00119g00083, Peaxi162Scf00434g00336

Redox homeostasis > glutathione-based redox regulation > glutathione degradation (5):
Peaxi162Scf00015g02810 Peaxi162Scf00045g01523 Peaxi162Scf00068g01812 Peaxi162Scf00165g01826 Peaxi162Scf00459g00843

Redox homeostasis > glutathione-based redox regulation > glutathione S-transferase activities (65):
Peaxi162Scf00011g00224, Peaxi162Scf01082g00004, Peaxi162Scf00109g00020, Peaxi162Scf00109g00024, Peaxi162Scf00109g00019, Peaxi162Scf00066g00224, Peaxi162Scf00209g00844, Peaxi162Scf00103g00022, Peaxi162Scf00103g00212, Peaxi162Scf00009g03411, Peaxi162Scf00047g01629, Peaxi162Scf00058g00410, Peaxi162Scf00021g01724, Peaxi162Scf00109g00031, Peaxi162Scf00035g00202, Peaxi162Scf00209g00845, Peaxi162Scf00109g00018, Peaxi162Scf00000g05840, Peaxi162Scf00064g00827, Peaxi162Scf00700g00038, Peaxi162Scf01313g00009, Peaxi162Scf00037g01031, Peaxi162Scf00035g00201, Peaxi162Scf01082g00111, Peaxi162Scf00043g00076,
Peaxi162Scf01313g00014, Peaxi162Scf00119g00529, Peaxi162Scf00000g00582, Peaxi162Scf00399g00924, Peaxi162Scf00109g00029, Peaxi162Scf00132g00912, Peaxi162Scf00067g02427, Peaxi162Scf00035g00184, Peaxi162Scf00035g02017, Peaxi162Scf01464g00033, Peaxi162Scf00111g00627, Peaxi162Scf00592g00443, Peaxi162Scf00713g00038, Peaxi162Scf53700g00004, Peaxi162Scf01082g00113, Peaxi162Scf01082g00313, Peaxi162Scf00132g01013, Peaxi162Scf01096g00318, Peaxi162Scf00000g00586, Peaxi162Scf00591g00717, Peaxi162Scf00472g00711, Peaxi162Scf00521g00410, Peaxi162Scf00000g05835, Peaxi162Scf00103g00031, Peaxi162Scf00274g00752,
Peaxi162Scf00102g01533, Peaxi162Scf00103g00316, Peaxi162Scf00194g00816, Peaxi162Scf00111g00631, Peaxi162Scf00200g00088, Peaxi162Scf00102g01558, Peaxi162Scf23454g00001, Peaxi162Scf00195g00834, Peaxi162Scf00109g00112, Peaxi162Scf00399g00097, Peaxi162Scf00592g00441, Peaxi162Scf00035g01816, Peaxi162Scf00541g00012, Peaxi162Scf00399g00920, Peaxi162Scf01343g00113

Identifier: 10.3
Parent bin: Redox homeostasis
Child terms with annotated genes: Redox homeostasis > glutathione-based redox regulation > glutathione biosynthesis (2); Redox homeostasis > glutathione-based redox regulation > glutathione degradation (5); Redox homeostasis > glutathione-based redox regulation > glutathione S-transferase activities (65)
